EMBL GEMs Gramella forsetii KT0803: Nucleotide Metabolism
Organism: Gramella forsetii KT0803
4 reactions and 4 genes.
The model file names no subsystems; reactions are grouped by the subsystem or pathway that their identifiers have in BiGG, VMH, KEGG or MetaCyc, so a group may be only a fragment of its pathway.

reaction | equation | compartment | EC | gene rule | PMID
Adenylate kinase (Inorganic triphosphate) | AMP + Inorganic triphosphate <=> ADP + Diphosphate | cytosol | 2.7.4.3 | WP_011710723.1 | -
CMP deaminase | CMP + H+ + H2O => Ammonium + UMP | cytosol | 3.5.4.12 | WP_011711324.1 | -
CTP synthase  NH3 | ATP + Ammonium + UTP => ADP + CTP + 2 H+ + Phosphate | cytosol | 6.3.4.2 | WP_011710086.1 | -
5-Methylcytosine aminohydrolase | H+ + H2O + 5-Methylcytosine <=> Ammonium + Thymine | cytosol | 3.5.4.1 | WP_011711309.1 | -